1,4-dihydroxy-2-naphthoate biosynthesis in Oryzihumus leptocrescens

Class: Quinol/quinone metabolism. Proteins placed by automatic annotation (unreviewed entries).

Sub-pathway: 1,4-dihydroxy-2-naphthoate from chorismate
Step 2 of 7: 2-succinyl-5-enolpyruvyl-6-hydroxy-3-cyclohexene-1-carboxylic-acid synthase (EC 2.2.1.9). Genes: menD (FB474_3131, A0A542ZMZ6)
  isochorismate + 2-oxoglutarate + H(+) = 5-enolpyruvoyl-6-hydroxy-2-succinyl-cyclohex-3-ene-1-carboxylate + CO2 [RHEA:25593]
Step 4 of 7: o-succinylbenzoate synthase (EC 4.2.1.113). Genes: menC (FB474_3135, A0A542ZN45)
  (1R,6R)-6-hydroxy-2-succinyl-cyclohexa-2,4-diene-1-carboxylate = 2-succinylbenzoate + H2O [RHEA:10196]
Step 6 of 7: 1,4-dihydroxy-2-naphthoyl-CoA synthase (EC 4.1.3.36). Genes: menB (FB474_3136, A0A542ZN43)
  2-succinylbenzoyl-CoA + H(+) = 1,4-dihydroxy-2-naphthoyl-CoA + H2O [RHEA:26562]
